Organism: Halarcobacter anaerophilus. Proteins placed by automatic annotation (unreviewed entries).

Member: aconitate hydratase (EC 4.2.1.3); 2-methylisocitrate dehydratase (EC 4.2.1.99). Genes: CRV06_06470 (A0A4Q0XZZ9)
  citrate = D-threo-isocitrate [RHEA:10336]
  (2S,3R)-3-hydroxybutane-1,2,3-tricarboxylate = 2-methyl-cis-aconitate + H2O [RHEA:17941]
Member: methylisocitrate lyase (EC 4.1.3.30). Genes: prpB (CRV06_07340, A0A4Q0XZE2)
  (2S,3R)-3-hydroxybutane-1,2,3-tricarboxylate = pyruvate + succinate [RHEA:16809]

Pathway: propanoate degradation (organic acid metabolism) in Halarcobacter anaerophilus.
